D-Glutamine and D-glutamate metabolism in unclassified Catabacter (metagenomic species pangenome msp_0613)
Subsystem of Gut microbiome atlas model msp_0613, a genome-scale metabolic model of unclassified Catabacter (metagenomic species pangenome msp_0613). It holds 3 reactions.
The model file names no subsystems; reactions are grouped by the subsystem or pathway that their identifiers have in BiGG, VMH, KEGG or MetaCyc, so a group may be only a fragment of its pathway.

- L-Glutamate ⇌ D-Glutamate in the cytosol. L-Glutamate racemase (EC 5.1.1.3), no gene assigned.
- ATP + D-Glutamate + UDP-N-acetylmuramoyl-L-alanine → ADP + Phosphate + H+ + UDP-N-acetylmuramoyl-L-alanyl-D-glutamate in the cytosol. UDP-N-acetylmuramoyl-L-alanine:D-glutamate ligase(ADP-forming) (EC 6.3.2.9), no gene assigned.
- ATP + L-Alanine + UDP-MurNAc → ADP + Phosphate + H+ + UDP-N-acetylmuramoyl-L-alanine in the cytosol. UDP-N-acetylmuramate:L-alanine ligase (ADP-forming) (EC 6.3.2.8), no gene assigned.